Pathway: Folate biosynthesis - Achromobacter ruhlandii SCCH3:ACH 33-1365
KEGG pathway aruh00790
Organism: Achromobacter ruhlandii SCCH3:ACH 33-1365
The steps and any description are KEGG's general ones. This genome's genes are matched to them by orthology.
Only part of this genome's gene assignments is listed here.
Class: Metabolism > Metabolism of cofactors and vitamins

PreQ1 biosynthesis, GTP => 7-Aminomethyl-7-deazaguanine (module M00988, complete in this genome)
1) GTP => Formamidopyrimidine nucleoside triphosphate. GTP + H2O <=> Formamidopyrimidine nucleoside triphosphate (R00428, EC 3.5.4.16). Catalysed by GTP cyclohydrolase IB: folE1 (AruCF_1057).
2) Formamidopyrimidine nucleoside triphosphate => 2,5-Diaminopyrimidine nucleoside triphosphate. Formamidopyrimidine nucleoside triphosphate + H2O <=> 2,5-Diaminopyrimidine nucleoside triphosphate + Formate (R05046, EC 3.5.4.16). Catalysed by GTP cyclohydrolase IB: folE1.
3) 2,5-Diaminopyrimidine nucleoside triphosphate <=> 2,5-Diamino-6-(5'-triphosphoryl-3',4'-trihydroxy-2'-oxopentyl)-amino-4-oxopyrimidine (R05048, EC 3.5.4.16). Catalysed by GTP cyclohydrolase IB: folE1.
4) 2,5-Diamino-6-(5'-triphosphoryl-3',4'-trihydroxy-2'-oxopentyl)-amino-4-oxopyrimidine => 7,8-Dihydroneopterin 3'-triphosphate. 7,8-Dihydroneopterin 3'-triphosphate + H2O <=> 2,5-Diamino-6-(5'-triphosphoryl-3',4'-trihydroxy-2'-oxopentyl)-amino-4-oxopyrimidine (R04639, EC 3.5.4.16). Catalysed by GTP cyclohydrolase IB: folE1.
5) 7,8-Dihydroneopterin 3'-triphosphate => 6-Carboxy-5,6,7,8-tetrahydropterin. 7,8-Dihydroneopterin 3'-triphosphate + H2O <=> 6-Carboxy-5,6,7,8-tetrahydropterin + Acetaldehyde + Triphosphate (R09959, EC 4.1.2.50). Catalysed by 6-pyruvoyltetrahydropterin/6-carboxytetrahydropterin synthase: AruCF_2511.
6) 6-Carboxy-5,6,7,8-tetrahydropterin => 7-Carboxy-7-carbaguanine. Reaction R10002.
7) 7-Carboxy-7-carbaguanine => 7-Cyano-7-carbaguanine. 2 ATP + Ammonia + 7-Carboxy-7-carbaguanine <=> 2 AMP + 2 Diphosphate + 7-Cyano-7-carbaguanine (R09978, EC 6.3.4.20). Catalysed by 7-cyano-7-deazaguanine synthase: queC (AruCF_4692).
8) 7-Cyano-7-carbaguanine => 7-Aminomethyl-7-carbaguanine. Reaction R07605.

Further reactions
7,8-Dihydroneopterin => 6-(Hydroxymethyl)-7,8-dihydropterin. 7,8-Dihydroneopterin <=> Glycolaldehyde + 6-(Hydroxymethyl)-7,8-dihydropterin (R03504, EC 4.1.2.25). Catalysed by 7,8-dihydroneopterin aldolase/epimerase/oxygenase: AruCF_5350.
6-(Hydroxymethyl)-7,8-dihydropterin => Dihydropteroate. 6-(Hydroxymethyl)-7,8-dihydropterin + 4-Aminobenzoate <=> Dihydropteroate + H2O (R03066, EC 2.5.1.15). Catalysed by dihydropteroate synthase: AruCF_3830.
6-Hydroxymethyl-7,8-dihydropterin diphosphate => Dihydropteroate. 6-Hydroxymethyl-7,8-dihydropterin diphosphate + 4-Aminobenzoate <=> Diphosphate + Dihydropteroate (R03067, EC 2.5.1.15). Catalysed by dihydropteroate synthase: AruCF_3830.
GTP => 2,5-Diamino-6-(5-phospho-D-ribosylamino)pyrimidin-4(3H)-one. GTP + 4 H2O <=> Formate + 2,5-Diamino-6-(5-phospho-D-ribosylamino)pyrimidin-4(3H)-one + 2 Orthophosphate (R00425, EC 3.5.4.25). Catalysed by 3,4-dihydroxy 2-butanone 4-phosphate synthase / GTP cyclohydrolase II: ribB2 (AruCF_4346).
7,8-Dihydroneopterin 3'-triphosphate => 6-Pyruvoyltetrahydropterin. 7,8-Dihydroneopterin 3'-triphosphate <=> 6-Pyruvoyltetrahydropterin + Triphosphate (R04286, EC 4.2.3.12). Catalysed by 6-pyruvoyltetrahydropterin/6-carboxytetrahydropterin synthase: AruCF_2511.
(8S)-3',8-Cyclo-7,8-dihydroguanosine 5'-triphosphate => Precursor Z. (8S)-3',8-Cyclo-7,8-dihydroguanosine 5'-triphosphate + H2O <=> Precursor Z + Diphosphate (R11372, EC 4.6.1.17). Catalysed by cyclic pyranopterin monophosphate synthase: moaC (AruCF_4023).
7,8-Dihydroneopterin => 7,8-Dihydroxanthopterin. 7,8-Dihydroneopterin + Oxygen <=> 7,8-Dihydroxanthopterin + Formate + Glycolaldehyde (R11037, EC 1.13.11.81). Catalysed by 7,8-dihydroneopterin aldolase/epimerase/oxygenase: AruCF_5350.
7,8-Dihydroneopterin <=> 7,8-Dihydromonapterin (R11073, EC 5.1.99.8). Catalysed by 7,8-dihydroneopterin aldolase/epimerase/oxygenase: AruCF_5350.
Chorismate => 4-Amino-4-deoxychorismate. Chorismate + L-Glutamine <=> 4-Amino-4-deoxychorismate + L-Glutamate (R01716, EC 2.6.1.85). Catalysed by para-aminobenzoate synthetase component I: AruCF_5148.

Modules complete in this genome
PreQ1 biosynthesis, GTP => 7-Aminomethyl-7-deazaguanine (M00988)
